Organism: Allonocardiopsis opalescens. Proteins placed by automatic annotation (unreviewed entries).

Member: cytochrome-c oxidase (EC 7.1.1.9). Genes: CLV72_107313 (A0A2T0PZ48), CLV72_10685 (A0A2T0PZS4)
  4 Fe(II)-[cytochrome c] + O2 + 8 H(+)(in) = 4 Fe(III)-[cytochrome c] + 2 H2O + 4 H(+)(out) [RHEA:11436]

Pathway: oxidative phosphorylation (energy metabolism) in Allonocardiopsis opalescens.
